Organism: Homo sapiens
Evidence: text mining, prediction, high-throughput screens or automatic expansion of pathway diagrams; not curated as such by hand

Text-mined or predicted regulation:
1. FOS (Protein c-Fos) regulates transcription of [this gene product] [ENCODE-proximal, PAZAR, DoRothEA confidence D; PMID 20139302]
2. Transcription factors without a cited paper, each regulates transcription of [this gene product]: CEBPA, CTCF, E2F4, EGR1, ETS1, FOXA1, FOXP1, GATA2, STAT1, TFAP2C [PAZAR, DoRothEA confidence D]; CEBPZ, ELK1, ELK4, SREBF1 [ReMap, DoRothEA confidence D]; EP300, NFYA, NFYB, PBX3, SP1, SP2, SPI1 [ENCODE-proximal]; HNF4A [JASPAR, PAZAR, DoRothEA confidence C]; IRF3 [ARACNe-GTEx, ENCODE-proximal, ReMap, DoRothEA confidence C]; SIX5 [ENCODE-proximal, ReMap, DoRothEA confidence D]

Target: GPR108
Identifier: Q9NPR9
Protein name: Protein GPR108